Exopolysaccharide biosynthesis - Shewanella sp. FDAARGOS_354
KEGG pathway shf00543
Organism: Shewanella sp. FDAARGOS_354 (Prokaryotes > Bacteria > other Gammaproteobacteria > Shewanella)
Genes are placed on KEGG's reference pathway by orthology. The organism may not use every step.
Class: Metabolism > Glycan biosynthesis and metabolism

[Genes]
* cysE (CEQ32_03690): serine O-acetyltransferase [K00640; EC 2.3.1.30]
